DTTP biosynthesis in Flaviflexus ciconiae

Class: Pyrimidine metabolism. Proteins placed by automatic annotation (unreviewed entries).

Member: thymidylate synthase (EC 2.1.1.45). Genes: thyA (EJ997_06650, A0A3Q9G6X1)
  dUMP + (6R)-5,10-methylene-5,6,7,8-tetrahydrofolate = 7,8-dihydrofolate + dTMP [RHEA:12104]
